MapMan bin: Coenzyme metabolism > chlorophyll metabolism > chlorophyll biosynthesis > Mg-protoporphyrin IX monomethylester cyclase complex > catalytic component CRD1
Species: Amborella trichopoda
Database: MapMan bin assignment (PLAZA 5.0)
Identifier: 7.13.1.3.1
Parent bin: Coenzyme metabolism > chlorophyll metabolism > chlorophyll biosynthesis > Mg-protoporphyrin IX monomethylester cyclase complex

Genes assigned to this bin (1):
- ATR1096G103
